# O-Antigen nucleotide sugar biosynthesis - Clostridium gelidum
KEGG pathway cgel00541
Organism: Clostridium gelidum (Prokaryotes > Bacteria > Clostridia > Clostridium)
The steps and any description are KEGG's general ones. This genome's genes are matched to them by orthology.
Class: Metabolism > Glycan biosynthesis and metabolism

The O-antigen is a repetitive glycan polymer with a repeat unit of two to six sugar residues, and comprises the outermost and immunogenic domain of the lipopolysaccharide (map00540). Most of the sugar residues are derived from nucleotide sugars and the genes for their biosynthesis seem to be well conserved among Gram-negative bacterial species. They include UDP-sugars synthesized from Glc-1P via UDP-Glc or from GlcNAc-1P via UDP-GlcNAc, GDP-sugars synthesized from Fru-6P via GDP-Man, and dTDP-sugars and CDP-sugars synthesized from Glc-1P via dTDP-Glc and CDP-Glc, respectively. CMP-sugars are also synthesized from UDP-GlcNAc. The O-antigen nucleotide sugar biosynthesis genes often form gene clusters with glycosyltransferase genes and other processing genes such as for translocation and polymerization.

[dTDP-L-Rha biosynthesis, Glc-1P => dTDP-L-Rha (module M00793, complete in this genome)]
1) D-Glucose 1-phosphate => dTDP-glucose. dTTP + D-Glucose 1-phosphate <=> Diphosphate + dTDP-glucose (R02328, EC 2.7.7.24). Catalysed by glucose-1-phosphate thymidylyltransferase: psyc5s11_31500, psyc5s11_31520.
2) dTDP-glucose => dTDP-4-oxo-6-deoxy-D-glucose. dTDP-glucose <=> dTDP-4-oxo-6-deoxy-D-glucose + H2O (R06513, EC 4.2.1.46). Catalysed by dTDP-glucose 4,6-dehydratase: spsJ (psyc5s11_31470).
3) dTDP-4-oxo-6-deoxy-D-glucose <=> dTDP-4-dehydro-beta-L-rhamnose (R06514, EC 5.1.3.13). Catalysed by dTDP-4-dehydrorhamnose 3,5-epimerase: psyc5s11_31490, psyc5s11_46800.
4) dTDP-4-dehydro-beta-L-rhamnose => dTDP-L-rhamnose. dTDP-L-rhamnose + NADP+ <=> dTDP-4-dehydro-beta-L-rhamnose + NADPH + H+ (R02777, EC 1.1.1.133). Catalysed by dTDP-4-dehydrorhamnose reductase: psyc5s11_31480.

[UDP-L-FucNAc biosynthesis, UDP-GlcNAc => UDP-L-FucNAc (module M00923, complete in this genome)]
1) UDP-N-acetyl-alpha-D-glucosamine => UDP-2-acetamido-2,6-dideoxy-beta-L-arabino-hexos-4-ulose. UDP-N-acetyl-alpha-D-glucosamine <=> UDP-2-acetamido-2,6-dideoxy-beta-L-arabino-hexos-4-ulose + H2O (R09697, EC 4.2.1.115). Catalysed by UDP-N-acetylglucosamine 4,6-dehydratase: capE (psyc5s11_50960).
2) UDP-2-acetamido-2,6-dideoxy-beta-L-arabino-hexos-4-ulose <=> UDP-2-acetamido-2,6-dideoxy-beta-L-lyxo-4-hexulose (R12553, EC 1.1.1.367). Catalysed by UDP-2-acetamido-2,6-beta-L-arabino-hexul-4-ose reductase: psyc5s11_50950.
3) UDP-2-acetamido-2,6-dideoxy-beta-L-lyxo-4-hexulose => UDP-2-acetamido-2,6-dideoxy-beta-L-talose. UDP-2-acetamido-2,6-dideoxy-beta-L-lyxo-4-hexulose + NADPH + H+ <=> UDP-2-acetamido-2,6-dideoxy-beta-L-talose + NADP+ (R12552, EC 1.1.1.367). Catalysed by UDP-2-acetamido-2,6-beta-L-arabino-hexul-4-ose reductase: psyc5s11_50950.
4) UDP-2-acetamido-2,6-dideoxy-beta-L-talose <=> UDP-N-acetyl-beta-L-fucosamine (R10676, EC 5.1.3.28). Catalysed by UDP-N-acetyl-L-fucosamine synthase: fnlC (psyc5s11_50940).

[CDP-Abe biosynthesis, Glc-1P => CDP-Abe (module M01030, partly present)]
1) D-Glucose 1-phosphate <=> CDP-glucose. CTP + D-Glucose 1-phosphate <=> Diphosphate + CDP-glucose (R00956, EC 2.7.7.33). Catalysed by glucose-1-phosphate cytidylyltransferase: psyc5s11_46810.
2) CDP-glucose => CDP-4-dehydro-6-deoxy-D-glucose. CDP-glucose <=> CDP-4-dehydro-6-deoxy-D-glucose + H2O (R02426, EC 4.2.1.45). Catalysed by CDP-glucose 4,6-dehydratase: psyc5s11_46780.
3) CDP-4-dehydro-6-deoxy-D-glucose => CDP-4-dehydro-3,6-dideoxy-D-glucose. CDP-4-dehydro-3,6-dideoxy-D-glucose + NAD+ + H2O <=> CDP-4-dehydro-6-deoxy-D-glucose + NADH + H+ (R03391, EC 1.17.1.1). Catalysed by CDP-4-dehydro-6-deoxyglucose reductase, E1: rfbH (psyc5s11_46760). Alternatively: CDP-4-dehydro-3,6-dideoxy-D-glucose + NADP+ + H2O <=> CDP-4-dehydro-6-deoxy-D-glucose + NADPH + H+ (R03392, EC 1.17.1.1). Catalysed by CDP-4-dehydro-6-deoxyglucose reductase, E1: rfbH.
4) CDP-4-dehydro-3,6-dideoxy-D-glucose => CDP-abequose. Reaction R08711. No gene is listed for this step.

[UDP-ManNAc3NAcA biosynthesis, UDP-GlcNAc => UDP-ManNAc3NAcA (module M01035, partly present)]
1) UDP-N-acetyl-alpha-D-glucosamine => UDP-N-acetyl-2-amino-2-deoxy-D-glucuronate. UDP-N-acetyl-alpha-D-glucosamine + 2 NAD+ + H2O <=> UDP-N-acetyl-2-amino-2-deoxy-D-glucuronate + 2 NADH + 2 H+ (R00421, EC 1.1.1.136). Catalysed by UDP-N-acetyl-D-glucosamine dehydrogenase: psyc5s11_52200.
2) UDP-N-acetyl-2-amino-2-deoxy-D-glucuronate => UDP-2-acetamido-2-deoxy-alpha-D-ribo-hex-3-uluronate. UDP-N-acetyl-2-amino-2-deoxy-D-glucuronate + NAD+ <=> UDP-2-acetamido-2-deoxy-alpha-D-ribo-hex-3-uluronate + NADH + H+ (R10140, EC 1.1.1.335). Catalysed by UDP-N-acetyl-2-amino-2-deoxyglucuronate dehydrogenase: psyc5s11_49910.
3) UDP-2-acetamido-2-deoxy-alpha-D-ribo-hex-3-uluronate => UDP-2-acetamido-3-amino-2,3-dideoxy-alpha-D-glucuronate. Reaction R10141. No gene is listed for this step.
4) UDP-2-acetamido-3-amino-2,3-dideoxy-alpha-D-glucuronate => UDP-2,3-diacetamido-2,3-dideoxy-alpha-D-glucuronate. Acetyl-CoA + UDP-2-acetamido-3-amino-2,3-dideoxy-alpha-D-glucuronate <=> CoA + UDP-2,3-diacetamido-2,3-dideoxy-alpha-D-glucuronate (R10100, EC 2.3.1.201). Catalysed by UDP-2-acetamido-3-amino-2,3-dideoxy-glucuronate N-acetyltransferase: psyc5s11_52210.
5) UDP-2,3-diacetamido-2,3-dideoxy-alpha-D-glucuronate <=> UDP-2,3-diacetamido-2,3-dideoxy-alpha-D-mannuronate (R09600, EC 5.1.3.23). Catalysed by UDP-GlcNAc3NAcA epimerase: psyc5s11_49940.

[GDP-D-Rha biosynthesis, GDP-Man => GDP-D-Rha (module M01018, partly present)]
1) GDP-mannose => GDP-4-dehydro-6-deoxy-D-mannose. Reaction R00888. No gene is listed for this step.
2) GDP-4-dehydro-6-deoxy-D-mannose => GDP-6-deoxy-D-mannose. GDP-6-deoxy-D-mannose + NAD+ <=> GDP-4-dehydro-6-deoxy-D-mannose + NADH + H+ (R03397, EC 1.1.1.281). Catalysed by GDP-4-dehydro-6-deoxy-D-mannose reductase: gca (psyc5s11_31690). Alternatively: GDP-6-deoxy-D-mannose + NADP+ <=> GDP-4-dehydro-6-deoxy-D-mannose + NADPH + H+ (R03399, EC 1.1.1.281). Catalysed by GDP-4-dehydro-6-deoxy-D-mannose reductase: gca.

[Further reactions]
* UDP-N-acetyl-alpha-D-glucosamine <=> UDP-N-acetyl-D-mannosamine (R00420, EC 5.1.3.14). Catalysed by UDP-N-acetylglucosamine 2-epimerase (non-hydrolysing): psyc5s11_05690.
* D-Mannose 1-phosphate <=> GDP-mannose. GTP + D-Mannose 1-phosphate <=> Diphosphate + GDP-mannose (R00885, EC 2.7.7.13). Catalysed by mannose-1-phosphate guanylyltransferase: psyc5s11_03640, psyc5s11_43170.
* D-Glucose 1-phosphate <=> UDP-glucose. UTP + D-Glucose 1-phosphate <=> Diphosphate + UDP-glucose (R00289, EC 2.7.7.9). Catalysed by UTP--glucose-1-phosphate uridylyltransferase: gtaB (psyc5s11_49900).
* N-Acetyl-alpha-D-glucosamine 1-phosphate => UDP-N-acetyl-alpha-D-glucosamine. UTP + N-Acetyl-alpha-D-glucosamine 1-phosphate <=> Diphosphate + UDP-N-acetyl-alpha-D-glucosamine (R00416, EC 2.7.7.23). Catalysed by bifunctional UDP-N-acetylglucosamine pyrophosphorylase / glucosamine-1-phosphate N-acetyltransferase: glmU (psyc5s11_00980).

[Other genes on the map]
* psyc5s11_31310: UDP-glucose 4-epimerase [K01784; EC 5.1.3.2]
* GalE (psyc5s11_48250): UDP-glucose 4-epimerase GalE [K01784; EC 5.1.3.2]
* pmi (psyc5s11_44200): mannose-6-phosphate isomerase [K01809; EC 5.3.1.8]

[Compounds on the reference map, across all species]
UDP-glucose; UDP-N-acetyl-alpha-D-glucosamine; UDP-alpha-D-galactose; D-Fructose 6-phosphate; GDP-mannose; D-Glucose 1-phosphate; CMP-N-acetylneuraminate; UDP-glucuronate; UDP-N-acetyl-D-galactosamine; N-Acetylneuraminate; D-Mannose 6-phosphate; GDP-L-fucose; CDP-glucose; UDP-D-galacturonate; D-Mannose 1-phosphate; N-Acetyl-D-mannosamine; dTDP-4-dehydro-beta-L-rhamnose; dTDP-glucose; UDP-N-acetyl-D-mannosamine; CDP-4-dehydro-6-deoxy-D-glucose; GDP-4-dehydro-6-deoxy-D-mannose; CDP-abequose; UDP-L-iduronate; GDP-6-deoxy-D-talose; GDP-6-deoxy-D-mannose; dTDP-6-deoxy-beta-L-talose; dTDP-L-rhamnose; CDP-3,6-dideoxy-D-glucose; CDP-3,6-dideoxy-D-mannose; UDP-alpha-D-galactofuranose; dTDP-4-amino-4,6-dideoxy-D-glucose; CDP-4-dehydro-3,6-dideoxy-D-glucose; dTDP-4-amino-4,6-dideoxy-D-galactose; N-Acetyl-alpha-D-glucosamine 1-phosphate; UDP-N-acetyl-2-amino-2-deoxy-D-glucuronate; UDP-2-acetamido-4-dehydro-2,6-dideoxyglucose; UDP-2-acetamido-4-amino-2,4,6-trideoxy-alpha-D-glucose; dTDP-4-acetamido-4,6-dideoxy-D-glucose; UDP-N-acetyl-D-mannosaminouronate; dTDP-D-fucose; dTDP-4-oxo-6-deoxy-D-glucose; dTDP-3-oxo-6-deoxy-D-glucose; dTDP-3-amino-3,6-dideoxy-D-glucose; UDP-N-acetyl-D-galactosaminuronic acid; CDP-4-dehydro-3,6-dideoxy-D-glucose epimer; CDP-ascarylose; UDP-2,3-diacetamido-2,3-dideoxy-alpha-D-glucuronate; UDP-2,3-diacetamido-2,3-dideoxy-alpha-D-mannuronate; UDP-2-acetamido-2,6-dideoxy-beta-L-arabino-hexos-4-ulose; dTDP-3-amino-3,6-dideoxy-alpha-D-galactopyranose; dTDP-3-dehydro-6-deoxy-alpha-D-galactopyranose; UDP-4-amino-4,6-dideoxy-N-acetyl-beta-L-altrosamine; UDP-2,4-bis(acetamido)-2,4,6-trideoxy-beta-L-altropyranose; 2,4-Bis(acetamido)-2,4,6-trideoxy-beta-L-altropyranose; Pseudaminic acid; CMP-pseudaminic acid; dTDP-3-acetamido-3,6-dideoxy-alpha-D-galactopyranose; UDP-2-acetamido-3-amino-2,3-dideoxy-alpha-D-glucuronate; UDP-2-acetamido-2-deoxy-alpha-D-ribo-hex-3-uluronate; dTDP-4-acetamido-4,6-dideoxy-alpha-D-galactose; GDP-4-dehydro-3,6-dideoxy-alpha-D-mannose; GDP-beta-L-colitose; GDP-4-amino-4,6-dideoxy-alpha-D-mannose; GDP-4-acetamido-4,6-dideoxy-alpha-D-mannose; dTDP-alpha-D-fucofuranose; UDP-2-acetamido-2,6-dideoxy-beta-L-talose; UDP-2-acetamido-2,6-dideoxy-beta-L-lyxo-4-hexulose; UDP-N-acetyl-beta-L-fucosamine; UDP-2-acetamido-2-deoxy-alpha-D-galacturonamide; UDP-2,3-dideoxy-2-acetamido-3-acetamidino-alpha-D-mannuronic acid; UDP-2-acetamido-4-(D-alanylamino)-2,4,6-trideoxy-alpha-D-glucopyranose; UDP-2-acetamido-4-(D-alanylamino)-2,4,6-trideoxy-alpha-D-mannopyranose; 2-Acetamido-4-(D-alanylamino)-2,4,6-trideoxy-D-mannopyranose; 5-N-Acetyl-7-N-(D-alanyl)-legionaminic acid; CMP-5-N-acetyl-7-N-(D-alanyl)-legionaminic acid; UDP-2,4-diacetamido-2,4,6-trideoxy-beta-L-idose; UDP-2,4-diacetamido-2,4,6-trideoxy-beta-L-gulose; 2,4-Diacetamido-2,4,6-trideoxy-beta-L-gulose; 5,7-Diacetamido-3,5,7,9-tetradeoxy-L-glycero-D-galacto-non-2-ulosonic acid; CMP-5,7-diacetamido-3,5,7,9-tetradeoxy-L-glycero-D-galacto-non-2-ulosonic acid; dTDP-3-acetamido-3,6-dideoxy-alpha-D-glucose; UDP-2-acetamido-2,6-dideoxy-beta-L-mannose; UDP-2-acetamido-2,6-dideoxy-beta-L-glucose; UDP-2-acetamido-2,6-dideoxy-alpha-D-galactose; UDP-2-acetamido-2,6-dideoxy-alpha-D-glucose; UDP-2,6-dideoxy-2-acetamidino-beta-L-galactose; UDP-4-amino-4,6-dideoxy-N-acetyl-beta-L-idosamine; GDP-N-formyl-alpha-D-perosamine; UDP-2-acetamido-4-amino-2,4,6-trideoxy-D-galactose; UDP-2-acetamido-2-deoxy-L-altruronic acid

[Modules complete in this genome]
* dTDP-L-Rha biosynthesis, Glc-1P => dTDP-L-Rha (M00793)
* UDP-L-FucNAc biosynthesis, UDP-GlcNAc => UDP-L-FucNAc (M00923)

[Related pathways]
* Amino sugar and nucleotide sugar metabolism
